Organism: Brevibacillus fluminis. Proteins placed by automatic annotation (unreviewed entries).

Sub-pathway: XMP from IMP
Step 1 of 1: IMP dehydrogenase (EC 1.1.1.205). Genes: guaB (EDM56_22580, A0A3M8D5I1)
  IMP + NAD(+) + H2O = XMP + NADH + H(+) [RHEA:11708]

Pathway: XMP biosynthesis via de novo pathway (purine metabolism) in Brevibacillus fluminis.
